Regulon: MLOC_60074 targets
Species: Hordeum vulgare
Database: PlantRegMap
Method: promoter scan with the factor's binding motif, no further support

Genes with the motif in their promoter (211):
MLOC_10101, MLOC_10705, MLOC_10721, MLOC_11547, MLOC_11755, MLOC_12964, MLOC_13809, MLOC_14248, MLOC_14254, MLOC_14255, MLOC_14599, MLOC_15114, MLOC_15498, MLOC_15537, MLOC_15743, MLOC_16017, MLOC_16301, MLOC_16326, MLOC_16422, MLOC_16775, MLOC_17043, MLOC_17415, MLOC_17583, MLOC_18030, MLOC_18379,
MLOC_18529, MLOC_19034, MLOC_1907, MLOC_19416, MLOC_19488, MLOC_19501, MLOC_20165, MLOC_20198, MLOC_20588, MLOC_20896, MLOC_21253, MLOC_21416, MLOC_21703, MLOC_22034, MLOC_24138, MLOC_24505, MLOC_25773, MLOC_26274, MLOC_27304, MLOC_27844, MLOC_284, MLOC_29045, MLOC_31213, MLOC_31879, MLOC_32072,
MLOC_34470, MLOC_34502, MLOC_34868, MLOC_35512, MLOC_35776, MLOC_37301, MLOC_37856, MLOC_37947, MLOC_37993, MLOC_38189, MLOC_38501, MLOC_38909, MLOC_39183, MLOC_39431, MLOC_4000, MLOC_40241, MLOC_4067, MLOC_40871, MLOC_43405, MLOC_4354, MLOC_44120, MLOC_44439, MLOC_4480, MLOC_44905, MLOC_44998,
MLOC_45152, MLOC_45246, MLOC_45867, MLOC_4674, MLOC_4755, MLOC_4872, MLOC_4917, MLOC_49483, MLOC_50801, MLOC_50839, MLOC_50928, MLOC_52408, MLOC_52570, MLOC_52768, MLOC_52901, MLOC_53172, MLOC_53358, MLOC_53411, MLOC_5402, MLOC_54142, MLOC_54501, MLOC_54605, MLOC_54623, MLOC_54805, MLOC_55057,
MLOC_55131, MLOC_55212, MLOC_55662, MLOC_56031, MLOC_57145, MLOC_5716, MLOC_57246, MLOC_57328, MLOC_57417, MLOC_57512, MLOC_57877, MLOC_58589, MLOC_59333, MLOC_59725, MLOC_59871, MLOC_59914, MLOC_60091, MLOC_6030, MLOC_60339, MLOC_60374, MLOC_60930, MLOC_60935, MLOC_60995, MLOC_61230, MLOC_61594,
MLOC_6164, MLOC_61662, MLOC_61771, MLOC_61987, MLOC_62327, MLOC_62359, MLOC_62632, MLOC_6270, MLOC_62982, MLOC_63104, MLOC_63157, MLOC_63396, MLOC_63719, MLOC_63778, MLOC_63851, MLOC_645, MLOC_64727, MLOC_64841, MLOC_65007, MLOC_65452, MLOC_65606, MLOC_65678, MLOC_66399, MLOC_66714, MLOC_66873,
MLOC_67394, MLOC_67808, MLOC_67826, MLOC_68128, MLOC_6883, MLOC_6891, MLOC_68950, MLOC_68959, MLOC_6909, MLOC_69186, MLOC_69247, MLOC_69385, MLOC_69573, MLOC_69634, MLOC_69656, MLOC_6976, MLOC_69842, MLOC_70035, MLOC_70039, MLOC_70576, MLOC_7071, MLOC_70827, MLOC_70859, MLOC_71040, MLOC_71605,
MLOC_71857, MLOC_72252, MLOC_73072, MLOC_73507, MLOC_73582, MLOC_73663, MLOC_73881, MLOC_74104, MLOC_74478, MLOC_74559, MLOC_74708, MLOC_74713, MLOC_74889, MLOC_74911, MLOC_74950, MLOC_75884, MLOC_76208, MLOC_76419, MLOC_76434, MLOC_76473, MLOC_76490, MLOC_76611, MLOC_77505, MLOC_78024, MLOC_78241,
MLOC_78457, MLOC_78695, MLOC_78804, MLOC_79305, MLOC_79871, MLOC_8043, MLOC_80544, MLOC_81200, MLOC_81215, MLOC_9378, MLOC_9809
